One subsystem of Gut microbiome atlas model msp_1836, a genome-scale metabolic model of unclassified Muribaculaceae (metagenomic species pangenome msp_1836): 6 reactions.
The model file names no subsystems; reactions are grouped by the subsystem or pathway that their identifiers have in BiGG, VMH, KEGG or MetaCyc, so a group may be only a fragment of its pathway.

reaction | equation | compartment | EC | gene rule | PMID
Butanoyl-CoA:orthophosphate butanoyltransferase | Phosphate + H+ + Butyryl-CoA <=> CoA + Butanoylphosphate | cytosol | 2.3.1.19 | - | -
ATP:butyrate 1-phosphotransferase | ADP + Butanoylphosphate => ATP + H+ + Butyrate | cytosol | 2.7.2.7 | - | -
4-Hydroxybutanoate:NAD+ oxidoreductase | NADH + H+ + 4-Oxobutanoate => NAD + 4-Hydroxybutanoate | cytosol | 1.1.1.61 | - | -
acetyl-CoA: 4-hydroxybutanoate CoA transferase | Acetyl-CoA + 4-Hydroxybutanoate <=> Acetate + 4-Hydroxybutyryl-CoA | cytosol | 2.8.3.- | - | -
4-hydroxybutyryl-CoA dehydratase | 4-Hydroxybutyryl-CoA <=> H2O + 3-Butenoyl-CoA | cytosol | 4.2.1.120 | - | -
Vinylacetyl-CoA delta3-delta2-isomerase | 3-Butenoyl-CoA <=> Crotonyl-CoA | cytosol | 5.3.3.3 | - | -

Subsystem: Butanoate metabolism